Organism: Dioscorea dumetorum
Source: MapMan bin assignment (PLAZA 5.0)

Genes assigned to this bin (4):
DDU174G0038, DDU256G0377, DDU550G0091, DDU173G0005

MapMan bin: Protein biosynthesis > ribosome biogenesis > large ribosomal subunit (LSU) > LSU processome > pre-60S ribosomal subunit nuclear export > export factor (ARX1)
Identifier: 17.1.2.2.2.2
Parent bin: Protein biosynthesis > ribosome biogenesis > large ribosomal subunit (LSU) > LSU processome > pre-60S ribosomal subunit nuclear export
